"stress > abiotic > heat;metal handling > binding, chelation and storage"
Chlamydomonas reinhardtii, MapMan bin assignment (MapMan 3, JGI v5.5)

Parent bin: "stress > abiotic > heat;metal handling

Genes assigned to this bin (1):
- CHLRE_11g467718v5 (uncharacterized protein)
